IMP biosynthesis via de novo pathway in Acetobacter lovaniensis

Class: Purine metabolism. Proteins placed by automatic annotation (unreviewed entries).

Sub-pathway: IMP from 5-formamido-1-(5-phospho-D-ribosyl)imidazole-4-carboxamide
Step 1 of 1: IMP cyclohydrolase (EC 3.5.4.10); phosphoribosylaminoimidazolecarboxamide formyltransferase (EC 2.1.2.3). Genes: purH (HNR55_001960, A0A841QEJ1)
  IMP + H2O = 5-formamido-1-(5-phospho-D-ribosyl)imidazole-4-carboxamide [RHEA:18445]
  (6R)-10-formyltetrahydrofolate + 5-amino-1-(5-phospho-beta-D-ribosyl)imidazole-4-carboxamide = 5-formamido-1-(5-phospho-D-ribosyl)imidazole-4-carboxamide + (6S)-5,6,7,8-tetrahydrofolate [RHEA:22192]

Sub-pathway: N(1)-(5-phospho-D-ribosyl)glycinamide from 5-phospho-alpha-D-ribose 1-diphosphate
Step 1 of 2: amidophosphoribosyltransferase (EC 2.4.2.14). Genes: purF (HNR55_001706, A0A841QFD2)
  5-phospho-beta-D-ribosylamine + L-glutamate + diphosphate = 5-phospho-alpha-D-ribose 1-diphosphate + L-glutamine + H2O [RHEA:14905]
Step 2 of 2: phosphoribosylamine--glycine ligase (EC 6.3.4.13). Genes: purD (HNR55_002238, A0A841QI02)
  5-phospho-beta-D-ribosylamine + glycine + ATP = N(1)-(5-phospho-beta-D-ribosyl)glycinamide + ADP + phosphate + H(+) [RHEA:17453]

Sub-pathway: N(2)-formyl-N(1)-(5-phospho-D-ribosyl)glycinamide from N(1)-(5-phospho-D-ribosyl)glycinamide (10-formyl THF route)
Step 1 of 1: phosphoribosylglycinamide formyltransferase 1 (EC 2.1.2.2). Genes: purN (HNR55_000421, A0A841QBQ1)
  N(1)-(5-phospho-beta-D-ribosyl)glycinamide + (6R)-10-formyltetrahydrofolate = N(2)-formyl-N(1)-(5-phospho-beta-D-ribosyl)glycinamide + (6S)-5,6,7,8-tetrahydrofolate + H(+) [RHEA:15053]

Sub-pathway: 5-amino-1-(5-phospho-D-ribosyl)imidazole from N(2)-formyl-N(1)-(5-phospho-D-ribosyl)glycinamide
Step 1 of 2: phosphoribosylformylglycinamidine synthase (EC 6.3.5.3). Genes: purL (HNR55_000087, A0A841QAU8), purS (HNR55_000084, A0A841QB60)
  N(2)-formyl-N(1)-(5-phospho-beta-D-ribosyl)glycinamide + L-glutamine + ATP + H2O = 2-formamido-N(1)-(5-O-phospho-beta-D-ribosyl)acetamidine + L-glutamate + ADP + phosphate + H(+) [RHEA:17129]
Step 1 of 2: phosphoribosylformylglycinamidine synthase (EC 6.3.5.3); glutaminase (EC 3.5.1.2). Genes: purQ (HNR55_000086, A0A841QAW1)
  N(2)-formyl-N(1)-(5-phospho-beta-D-ribosyl)glycinamide + L-glutamine + ATP + H2O = 2-formamido-N(1)-(5-O-phospho-beta-D-ribosyl)acetamidine + L-glutamate + ADP + phosphate + H(+) [RHEA:17129]
  L-glutamine + H2O = L-glutamate + NH4(+) [RHEA:15889]
Step 2 of 2: phosphoribosylformylglycinamidine cyclo-ligase (EC 6.3.3.1). Genes: purM (HNR55_000420, A0A841QAW3)
  2-formamido-N(1)-(5-O-phospho-beta-D-ribosyl)acetamidine + ATP = 5-amino-1-(5-phospho-beta-D-ribosyl)imidazole + ADP + phosphate + H(+) [RHEA:23032]

Sub-pathway: 5-amino-1-(5-phospho-D-ribosyl)imidazole-4-carboxylate from 5-amino-1-(5-phospho-D-ribosyl)imidazole (N5-CAIR route)
Step 1 of 2: 5-(carboxyamino)imidazole ribonucleotide synthase (EC 6.3.4.18). Genes: purK (HNR55_000247, A0A841QBB3)
  5-amino-1-(5-phospho-beta-D-ribosyl)imidazole + hydrogencarbonate + ATP = 5-carboxyamino-1-(5-phospho-D-ribosyl)imidazole + ADP + phosphate + 2 H(+) [RHEA:19317]
Step 2 of 2: 5-(carboxyamino)imidazole ribonucleotide mutase (EC 5.4.99.18). Genes: purE (HNR55_000246, A0A841QBB2)
  5-carboxyamino-1-(5-phospho-D-ribosyl)imidazole + H(+) = 5-amino-1-(5-phospho-D-ribosyl)imidazole-4-carboxylate [RHEA:13193]

Sub-pathway: 5-amino-1-(5-phospho-D-ribosyl)imidazole-4-carboxamide from 5-amino-1-(5-phospho-D-ribosyl)imidazole-4-carboxylate
Step 1 of 2: phosphoribosylaminoimidazolesuccinocarboxamide synthase (EC 6.3.2.6). Genes: purC (HNR55_000083, A0A841QBF0)
  5-amino-1-(5-phospho-D-ribosyl)imidazole-4-carboxylate + L-aspartate + ATP = (2S)-2-[5-amino-1-(5-phospho-beta-D-ribosyl)imidazole-4-carboxamido]succinate + ADP + phosphate + 2 H(+) [RHEA:22628]
Step 2 of 2: adenylosuccinate lyase (EC 4.3.2.2). Genes: HNR55_000082 (A0A841QAG8)
  N(6)-(1,2-dicarboxyethyl)-AMP = fumarate + AMP [RHEA:16853]
  (2S)-2-[5-amino-1-(5-phospho-beta-D-ribosyl)imidazole-4-carboxamido]succinate = 5-amino-1-(5-phospho-beta-D-ribosyl)imidazole-4-carboxamide + fumarate [RHEA:23920]

Sub-pathway: formate from 10-formyl-5,6,7,8-tetrahydrofolate
Step 1 of 1: formyltetrahydrofolate deformylase (EC 3.5.1.10). Genes: purU (HNR55_000650, A0A841QBF4)
  (6R)-10-formyltetrahydrofolate + H2O = (6S)-5,6,7,8-tetrahydrofolate + formate + H(+) [RHEA:19833]
